ZNF595: predicted functional interactions
Reactome functional interaction network. Organism: Homo sapiens.

- ZNF595 has a predicted functional interaction (classifier score) with ZNF382 (0.92).